A KEGG organism pathway
Organism: Staphylothermus hellenicus (Prokaryotes > Archaea > Thermoproteota > Staphylothermus)
Projected from a reference pathway through KEGG orthologs, so not all of it need apply to this organism.

Reactions:
* Nicotinate D-ribonucleotide <=> Deamino-NAD+. ATP + Nicotinate D-ribonucleotide <=> Diphosphate + Deamino-NAD+ (R03005, EC 2.7.7.1). Catalysed by nicotinamide-nucleotide adenylyltransferase: Shell_0955, Shell_1529.
* Deamino-NAD+ => NAD+. ATP + Deamino-NAD+ + Ammonia <=> AMP + Diphosphate + NAD+ (R00189, EC 6.3.1.5). Catalysed by NAD+ synthase: Shell_1139.
* Nicotinate D-ribonucleotide <=> Nicotinate. Nicotinate D-ribonucleotide + Diphosphate + ADP + Orthophosphate <=> Nicotinate + 5-Phospho-alpha-D-ribose 1-diphosphate + ATP + H2O + H+ (R01724, EC 6.3.4.21). Catalysed by nicotinate phosphoribosyltransferase: Shell_0347.
* Nicotinamide D-ribonucleotide <=> NAD+. ATP + Nicotinamide D-ribonucleotide <=> Diphosphate + NAD+ (R00137, EC 2.7.7.1). Catalysed by nicotinamide-nucleotide adenylyltransferase: Shell_0955, Shell_1529.
* NAD+ => NADP+. ATP + NAD+ <=> ADP + NADP+ (R00104, EC 2.7.1.23). Catalysed by NAD+ kinase: Shell_0068.

This pathway is Nicotinate and nicotinamide metabolism - Staphylothermus hellenicus.
KEGG pathway shc00760
Class: Metabolism > Metabolism of cofactors and vitamins
